# Mageb1l1
Organism: Rattus norvegicus (translated from human by orthology)
Evidence: text mining, prediction, high-throughput screens or automatic expansion of pathway diagrams; not curated as such by hand
Identifier: A0A8I6AAQ4

Text-mined or predicted regulation:
1. Transcription factors without a cited paper, each regulates transcription of Mageb1l1: A0A8I5ZMQ8, Prdm14, Tfap2c [PAZAR, DoRothEA confidence D]; A6IXY6, A6K7B1, A6KID6, Cebpb, Ep300, Hnf4a, Hnf4g, Rxra, Sp1 [ENCODE-distal]; Fos [JASPAR, PAZAR, DoRothEA confidence C]; Foxa1 [ENCODE-distal, PAZAR, DoRothEA confidence D]; Nfkb2 [ReMap, DoRothEA confidence D]